A KEGG organism pathway
Organism: Dietzia psychralcaliphila (Prokaryotes > Bacteria > Actinomycetota > Dietzia)
Genes are placed on KEGG's reference pathway by orthology. The organism may not use every step.

[Reaction sequence 1]
1. L-Aspartate => 4-Phospho-L-aspartate. ATP + L-Aspartate <=> ADP + 4-Phospho-L-aspartate (R00480, EC 2.7.2.4). Catalysed by aspartate kinase: A6048_02015.
2. 4-Phospho-L-aspartate => L-Aspartate 4-semialdehyde. L-Aspartate 4-semialdehyde + Orthophosphate + NADP+ <=> 4-Phospho-L-aspartate + NADPH + H+ (R02291, EC 1.2.1.11). Catalysed by aspartate-semialdehyde dehydrogenase: A6048_02025.
3. L-Aspartate 4-semialdehyde => (2S,4S)-4-Hydroxy-2,3,4,5-tetrahydrodipicolinate. L-Aspartate 4-semialdehyde + Pyruvate <=> (2S,4S)-4-Hydroxy-2,3,4,5-tetrahydrodipicolinate + H2O (R10147, EC 4.3.3.7). Catalysed by 4-hydroxy-tetrahydrodipicolinate synthase: A6048_09110, A6048_16270, A6048_17115.
4. (2S,4S)-4-Hydroxy-2,3,4,5-tetrahydrodipicolinate => 2,3,4,5-Tetrahydrodipicolinate. 2,3,4,5-Tetrahydrodipicolinate + NAD+ + H2O <=> (2S,4S)-4-Hydroxy-2,3,4,5-tetrahydrodipicolinate + NADH + H+ (R04198, EC 1.17.1.8). Catalysed by 4-hydroxy-tetrahydrodipicolinate reductase: A6048_09130, A6048_14150. Alternatively: 2,3,4,5-Tetrahydrodipicolinate + NADP+ + H2O <=> (2S,4S)-4-Hydroxy-2,3,4,5-tetrahydrodipicolinate + NADPH + H+ (R04199, EC 1.17.1.8). Catalysed by 4-hydroxy-tetrahydrodipicolinate reductase: A6048_09130, A6048_14150.
5. 2,3,4,5-Tetrahydrodipicolinate => N-Succinyl-2-L-amino-6-oxoheptanedioate. Succinyl-CoA + 2,3,4,5-Tetrahydrodipicolinate + H2O <=> CoA + N-Succinyl-2-L-amino-6-oxoheptanedioate (R04365, EC 2.3.1.117). Catalysed by 2,3,4,5-tetrahydropyridine-2,6-dicarboxylate N-succinyltransferase: A6048_10105.
6. N-Succinyl-2-L-amino-6-oxoheptanedioate <=> N-Succinyl-LL-2,6-diaminoheptanedioate. N-Succinyl-LL-2,6-diaminoheptanedioate + 2-Oxoglutarate <=> N-Succinyl-2-L-amino-6-oxoheptanedioate + L-Glutamate (R04475, EC 2.6.1.17). Catalysed by acetylornithine/N-succinyldiaminopimelate aminotransferase: A6048_07100; N-succinyldiaminopimelate aminotransferase: A6048_16000.
7. N-Succinyl-LL-2,6-diaminoheptanedioate => LL-2,6-Diaminoheptanedioate. N-Succinyl-LL-2,6-diaminoheptanedioate + H2O <=> Succinate + LL-2,6-Diaminoheptanedioate (R02734, EC 3.5.1.18). Catalysed by succinyl-diaminopimelate desuccinylase: A6048_10100.
8. LL-2,6-Diaminoheptanedioate <=> meso-2,6-Diaminoheptanedioate (R02735, EC 5.1.1.7). Catalysed by diaminopimelate epimerase: A6048_09015.
9. meso-2,6-Diaminoheptanedioate => L-Lysine. meso-2,6-Diaminoheptanedioate <=> L-Lysine + CO2 (R00451, EC 4.1.1.20). Catalysed by diaminopimelate decarboxylase: A6048_09905.

[Further reactions]
  meso-2,6-Diaminoheptanedioate => UDP-N-acetylmuramoyl-L-alanyl-gamma-D-glutamyl-meso-2,6-diaminopimelate. ATP + UDP-N-acetylmuramoyl-L-alanyl-D-glutamate + meso-2,6-Diaminoheptanedioate <=> ADP + Orthophosphate + UDP-N-acetylmuramoyl-L-alanyl-gamma-D-glutamyl-meso-2,6-diaminopimelate (R02788, EC 6.3.2.13). Catalysed by UDP-N-acetylmuramoyl-L-alanyl-D-glutamate--2,6-diaminopimelate ligase: A6048_06355.
  UDP-N-acetylmuramoyl-L-alanyl-gamma-D-glutamyl-meso-2,6-diaminopimelate => UDP-N-acetylmuramoyl-L-alanyl-D-glutamyl-6-carboxy-L-lysyl-D-alanyl-D-alanine. ATP + UDP-N-acetylmuramoyl-L-alanyl-gamma-D-glutamyl-meso-2,6-diaminopimelate + D-Alanyl-D-alanine <=> ADP + Orthophosphate + UDP-N-acetylmuramoyl-L-alanyl-D-glutamyl-6-carboxy-L-lysyl-D-alanyl-D-alanine (R04617, EC 6.3.2.10). Catalysed by UDP-N-acetylmuramoyl-tripeptide--D-alanyl-D-alanine ligase: A6048_06360.
  L-Homoserine <=> L-Aspartate 4-semialdehyde. L-Homoserine + NAD+ <=> L-Aspartate 4-semialdehyde + NADH + H+ (R01773, EC 1.1.1.3). Catalysed by homoserine dehydrogenase: A6048_09900.
  L-Homoserine <=> L-Aspartate 4-semialdehyde. L-Homoserine + NADP+ <=> L-Aspartate 4-semialdehyde + NADPH + H+ (R01775, EC 1.1.1.3). Catalysed by homoserine dehydrogenase: A6048_09900.

The pathway described above: Lysine biosynthesis - Dietzia psychralcaliphila
KEGG pathway dpc00300
Class: Metabolism > Amino acid metabolism

[Modules complete in this genome]
  Lysine biosynthesis, succinyl-DAP pathway, aspartate => lysine (M00016)
